Protein lipoylation via exogenous pathway in Indolivaga alginatilytica

Class: Protein modification. Proteins placed by automatic annotation (unreviewed entries).

Sub-pathway: protein N(6)-(lipoyl)lysine from lipoate
Step 1 of 2: lipoate--protein ligase (EC 6.3.1.20). Genes: CLV62_10519 (A0A2V3PQF3)
  L-lysyl-[lipoyl-carrier protein] + (R)-lipoate + ATP = N(6)-[(R)-lipoyl]-L-lysyl-[lipoyl-carrier protein] + AMP + diphosphate + H(+) [RHEA:49288]

Not placed at a step:
Other members. Genes: CLV62_10525 (A0A2V3PQQ0)
